Organism: Roseovarius marisflavi. Proteins placed by automatic annotation (unreviewed entries).

Sub-pathway: phosphatidylglycerol from CDP-diacylglycerol
Step 2 of 2: phosphatidylglycerophosphatase (EC 3.1.3.27). Genes: SAMN05444414_101156 (A0A1M6V823)
  a 1,2-diacyl-sn-glycero-3-phospho-(1'-sn-glycero-3'-phosphate) + H2O = a 1,2-diacyl-sn-glycero-3-phospho-(1'-sn-glycerol) + phosphate [RHEA:33751]

Pathway: phosphatidylglycerol biosynthesis (phospholipid metabolism) in Roseovarius marisflavi.
